Organism: Gallus gallus

Receptors in cell-cell communication lists:
NTSR1: listed by ConnectomeDB2025; inferred from the human pair; PMID 10930533, 11559354, 11801734, 11811984, 1331689, 16087676, 1694443, 9851594

Ligand: NTS
Protein name: Neurotensin